Organism: Candida viswanathii. Proteins placed by automatic annotation (unreviewed entries).

Sub-pathway: L-homocysteine from S-adenosyl-L-homocysteine
Step 1 of 1: adenosylhomocysteinase (EC 3.13.2.1). Genes: SAH1 (Cantr_00761, A0A367YGL4)
  S-adenosyl-L-homocysteine + H2O = L-homocysteine + adenosine [RHEA:21708]

Pathway: L-homocysteine biosynthesis (amino-acid biosynthesis) in Candida viswanathii.
